Bacterial secretion system - Candidatus Woesearchaeota archaeon NC_groundwater_85_Ag_S-0.1um_31_13
KEGG pathway war03070
Organism: Candidatus Woesearchaeota archaeon NC_groundwater_85_Ag_S-0.1um_31_13 (Prokaryotes > Archaea > Woesearchaeota > unclassified Woesearchaeota)
Genes are placed on KEGG's reference pathway by orthology. The organism may not use every step.
Only part of this genome's gene assignments is listed here.
Class: Environmental Information Processing > Membrane transport

[Genes]
- secY (HYS32_02215): preprotein translocase subunit SecY [K03076]
- ffh (HYS32_01450): signal recognition particle subunit SRP54 [K03106; EC 3.6.5.4]
- ftsY (HYS32_01455): fused signal recognition particle receptor [K03110]
